Pathway: Tryptophan metabolism - Secundilactobacillus paracollinoides
KEGG pathway lpd00380
Organism: Secundilactobacillus paracollinoides (Prokaryotes > Bacteria > Bacilli > Secundilactobacillus)
Projected from a reference pathway through KEGG orthologs, so not all of it need apply to this organism.
Class: Metabolism > Amino acid metabolism

Reactions
  (Indol-3-yl)acetamide => Indole-3-acetate. (Indol-3-yl)acetamide + H2O <=> Indole-3-acetate + Ammonia (R03096, EC 3.5.1.4). Catalysed by amidase: AYR62_04495.
  2-Oxoadipate => Glutaryl-CoA. 2-Oxoadipate + CoA + NAD+ <=> Glutaryl-CoA + CO2 + NADH + H+ (R01933, EC 1.2.1.-). Catalysed by dihydrolipoyl dehydrogenase: AYR62_04630.
  (S)-3-Hydroxybutanoyl-CoA => Acetoacetyl-CoA. (S)-3-Hydroxybutanoyl-CoA + NAD+ <=> Acetoacetyl-CoA + NADH + H+ (R01975, EC 1.1.1.35). Catalysed by 3-hydroxyacyl-CoA dehydrogenase: AYR62_13845, AYR62_01865, AYR62_03065.
  Acetoacetyl-CoA => Acetyl-CoA. 2 Acetyl-CoA <=> CoA + Acetoacetyl-CoA (R00238, EC 2.3.1.9). Catalysed by acetyl-CoA C-acetyltransferase: AYR62_14420.
